Glycolysis in Methylobacillus rhizosphaerae

Class: Carbohydrate degradation. Proteins placed by automatic annotation (unreviewed entries).

Sub-pathway: D-glyceraldehyde 3-phosphate and glycerone phosphate from D-glucose
Step 2 of 4: glucose-6-phosphate isomerase (EC 5.3.1.9). Genes: pgi (SAMN05192560_1298, A0A238ZL62)
  alpha-D-glucose 6-phosphate = beta-D-fructose 6-phosphate [RHEA:11816]
Step 4 of 4: fructose-bisphosphate aldolase (EC 4.1.2.13). Genes: SAMN05192560_0325 (A0A238Y1Y1)
  beta-D-fructose 1,6-bisphosphate = D-glyceraldehyde 3-phosphate + dihydroxyacetone phosphate [RHEA:14729]

Sub-pathway: D-glyceraldehyde 3-phosphate from glycerone phosphate
Step 1 of 1: triose-phosphate isomerase (EC 5.3.1.1). Genes: tpiA (SAMN05192560_1965, A0A239AK44)
  D-glyceraldehyde 3-phosphate = dihydroxyacetone phosphate [RHEA:18585]

Sub-pathway: pyruvate from D-glyceraldehyde 3-phosphate
Step 2 of 5: phosphoglycerate kinase (EC 2.7.2.3). Genes: pgk (SAMN05192560_0321, A0A238Y0X1)
  (2R)-3-phosphoglycerate + ATP = (2R)-3-phospho-glyceroyl phosphate + ADP [RHEA:14801]
Step 3 of 5: phosphoglycerate mutase (2,3-diphosphoglycerate-dependent) (EC 5.4.2.11); phosphoglycerate mutase (2,3-diphosphoglycerate-independent) (EC 5.4.2.12). Genes: gpmI (SAMN05192560_0372, A0A238Y256)
  (2R)-2-phosphoglycerate = (2R)-3-phosphoglycerate [RHEA:15901]
Step 4 of 5: phosphopyruvate hydratase (EC 4.2.1.11). Genes: eno (SAMN05192560_2040, A0A239AQH1)
  (2R)-2-phosphoglycerate = phosphoenolpyruvate + H2O [RHEA:10164]
Step 5 of 5: pyruvate kinase (EC 2.7.1.40). Genes: SAMN05192560_0324 (A0A238XZ21)
  pyruvate + ATP = phosphoenolpyruvate + ADP + H(+) [RHEA:18157]
